L-arginine biosynthesis in Hungatella hathewayi WAL-18680

Class: Amino-acid biosynthesis. Proteins placed by automatic annotation (unreviewed entries).

Sub-pathway: N(2)-acetyl-L-ornithine from L-glutamate
Step 1 of 4: amino-acid N-acetyltransferase (EC 2.3.1.1); glutamate N-acetyltransferase (EC 2.3.1.35). Genes: argJ (HMPREF9473_01046, G5IC63)
  L-glutamate + acetyl-CoA = N-acetyl-L-glutamate + CoA + H(+) [RHEA:24292]
  N(2)-acetyl-L-ornithine + L-glutamate = N-acetyl-L-glutamate + L-ornithine [RHEA:15349]
Step 2 of 4: acetylglutamate kinase (EC 2.7.2.8). Genes: argB (HMPREF9473_01047, G5IC64)
  N-acetyl-L-glutamate + ATP = N-acetyl-L-glutamyl 5-phosphate + ADP [RHEA:14629]
Step 3 of 4: N-acetyl-gamma-glutamyl-phosphate reductase (EC 1.2.1.38). Genes: argC (HMPREF9473_01044, G5IC61)
  N-acetyl-L-glutamate 5-semialdehyde + phosphate + NADP(+) = N-acetyl-L-glutamyl 5-phosphate + NADPH + H(+) [RHEA:21588]
Step 4 of 4: acetylornithine transaminase (EC 2.6.1.11). Genes: argD (HMPREF9473_01048, G5IC65)
  N(2)-acetyl-L-ornithine + 2-oxoglutarate = N-acetyl-L-glutamate 5-semialdehyde + L-glutamate [RHEA:18049]

Sub-pathway: carbamoyl phosphate from bicarbonate
Step 1 of 1: carbamoyl-phosphate synthase (glutamine-hydrolyzing) (EC 6.3.5.5). Genes: carA (HMPREF9473_01531, G5IDF4)
  hydrogencarbonate + L-glutamine + 2 ATP + H2O = carbamoyl phosphate + L-glutamate + 2 ADP + phosphate + 2 H(+) [RHEA:18633]
  L-glutamine + H2O = L-glutamate + NH4(+) [RHEA:15889]
Step 1 of 1: carbamoyl-phosphate synthase (glutamine-hydrolyzing) (EC 6.3.5.5); carbamoyl-phosphate synthase (ammonia) (EC 6.3.4.16). Genes: carB (HMPREF9473_01532, G5IDF5)
  hydrogencarbonate + L-glutamine + 2 ATP + H2O = carbamoyl phosphate + L-glutamate + 2 ADP + phosphate + 2 H(+) [RHEA:18633]
  hydrogencarbonate + NH4(+) + 2 ATP = carbamoyl phosphate + 2 ADP + phosphate + 2 H(+) [RHEA:18029]

Sub-pathway: L-arginine from L-ornithine and carbamoyl phosphate
Step 2 of 3: argininosuccinate synthase (EC 6.3.4.5). Genes: argG (HMPREF9473_01043, G5IC60)
  L-citrulline + L-aspartate + ATP = 2-(N(omega)-L-arginino)succinate + AMP + diphosphate + H(+) [RHEA:10932]
Step 3 of 3: argininosuccinate lyase (EC 4.3.2.1). Genes: argH (HMPREF9473_01040, G5IC57)
  2-(N(omega)-L-arginino)succinate = fumarate + L-arginine [RHEA:24020]

Not placed at a step:
Other members. Genes: argR (HMPREF9473_01128, G5IBU5)
